Organism: Poecilia formosa. Proteins placed by automatic annotation (unreviewed entries).

Sub-pathway: pyruvate from L-alanine
Step 1 of 1: alanine transaminase (EC 2.6.1.2). Genes: ENSPFOG00000004808.2 (A0A087XGL3), ENSPFOG00000008454.1 (A0A087XRZ3), ENSPFOG00000015263.2 (A0A087YBF3), ENSPFOG00000021913.1 (A0A096LS49), ENSPFOG00000022964.1 (A0A096M704)
  L-alanine + 2-oxoglutarate = pyruvate + L-glutamate [RHEA:19453]

Pathway: L-alanine degradation via transaminase pathway (amino-acid degradation) in Poecilia formosa.
